Pathway: Biosynthesis of various siderophores - Vibrio coralliilyticus RE98
KEGG pathway vcy00975
Organism: Vibrio coralliilyticus RE98 (Prokaryotes > Bacteria > other Gammaproteobacteria > Vibrio)
The steps and any description are KEGG's general ones. This genome's genes are matched to them by orthology.
Class: Metabolism > Biosynthesis of other secondary metabolites

Aerobactin biosynthesis, lysine => aerobactin (module M00918, complete in this genome):
1. L-Lysine => N6-Hydroxy-L-lysine. L-Lysine + Oxygen + NADPH + H+ <=> N6-Hydroxy-L-lysine + NADP+ + H2O (R00448, EC 1.14.13.59). Catalysed by lysine N6-hydroxylase: IX92_17060.
2. N6-Hydroxy-L-lysine => N6-Acetyl-N6-hydroxy-L-lysine. Acetyl-CoA + N6-Hydroxy-L-lysine <=> CoA + N6-Acetyl-N6-hydroxy-L-lysine (R03168, EC 2.3.1.102). Catalysed by acetyl CoA:N6-hydroxylysine acetyl transferase: IX92_07900, IX92_17050.
3. N6-Acetyl-N6-hydroxy-L-lysine + Citrate => N2-Citryl-N6-acetyl-N6-hydroxy-L-lysine. Citrate + N6-Acetyl-N6-hydroxy-L-lysine + ATP <=> N2-Citryl-N6-acetyl-N6-hydroxy-L-lysine + AMP + Diphosphate (R10090, EC 6.3.2.38). Catalysed by N2-citryl-N6-acetyl-N6-hydroxylysine synthase: IX92_17045.
4. N2-Citryl-N6-acetyl-N6-hydroxy-L-lysine => Aerobactin. N2-Citryl-N6-acetyl-N6-hydroxy-L-lysine + N6-Acetyl-N6-hydroxy-L-lysine + ATP <=> Aerobactin + AMP + Diphosphate (R10091, EC 6.3.2.39). Catalysed by aerobactin synthase: IX92_17055.

Further reactions:
  Links L-Aspartate 4-semialdehyde and L-2,4-Diaminobutanoate. L-Glutamate + L-Aspartate 4-semialdehyde <=> 2-Oxoglutarate + L-2,4-Diaminobutanoate (R06977, EC 2.6.1.76). Catalysed by diaminobutyrate-2-oxoglutarate transaminase: IX92_08265, IX92_28070.

Other genes on the map:
  IX92_07895: ornithine monooxygenase [K10531; EC 1.14.13.195, 1.14.13.196]

Modules complete in this genome:
  Aerobactin biosynthesis, lysine => aerobactin (M00918)
